Organism: Amycolatopsis rhizosphaerae. Proteins placed by automatic annotation (unreviewed entries).

Member: beta-ketoacyl-[acyl-carrier-protein] synthase III (EC 2.3.1.180). Genes: fabH (FNH05_29585, A0A558B0R3)
  malonyl-[ACP] + acetyl-CoA + H(+) = 3-oxobutanoyl-[ACP] + CO2 + CoA [RHEA:12080]
Member: beta-ketoacyl-[acyl-carrier-protein] synthase III (EC 2.3.1.180); branched-chain beta-ketoacyl-[acyl-carrier-protein] synthase (EC 2.3.1.300). Genes: fabH (FNH05_20030, A0A558CC86)
  malonyl-[ACP] + acetyl-CoA + H(+) = 3-oxobutanoyl-[ACP] + CO2 + CoA [RHEA:12080]
  2-methylpropanoyl-CoA + malonyl-[ACP] + H(+) = 4-methyl-3-oxopentanoyl-[ACP] + CO2 + CoA [RHEA:42268]
  3-methylbutanoyl-CoA + malonyl-[ACP] + H(+) = 5-methyl-3-oxohexanoyl-[ACP] + CO2 + CoA [RHEA:42272]
  (2S)-2-methylbutanoyl-CoA + malonyl-[ACP] + H(+) = (4S)-4-methyl-3-oxohexanoyl-[ACP] + CO2 + CoA [RHEA:42276]
Member: beta-ketoacyl-[acyl-carrier-protein] synthase I (EC 2.3.1.41); beta-ketoacyl-[acyl-carrier-protein] synthase II (EC 2.3.1.179). Genes: FNH05_29575 (A0A558B0P7)
  a fatty acyl-[ACP] + malonyl-[ACP] + H(+) = a 3-oxoacyl-[ACP] + holo-[ACP] + CO2 [RHEA:22836]
  (9Z)-hexadecenoyl-[ACP] + malonyl-[ACP] + H(+) = 3-oxo-(11Z)-octadecenoyl-[ACP] + holo-[ACP] + CO2 [RHEA:55040]
Other members. Genes: acpP (FNH05_29580, A0A558B0N2)

Pathway: fatty acid biosynthesis (lipid metabolism) in Amycolatopsis rhizosphaerae.
